Organism: Caloramator quimbayensis. Proteins placed by automatic annotation (unreviewed entries).

Sub-pathway: iminoaspartate from L-aspartate (oxidase route)
Step 1 of 1: L-aspartate oxidase (EC 1.4.3.16). Genes: SAMN05443428_10248 (A0A1T4WK28)
  L-aspartate + O2 = iminosuccinate + H2O2 [RHEA:25876]

Sub-pathway: nicotinate D-ribonucleotide from nicotinate
Step 1 of 1: nicotinate phosphoribosyltransferase (EC 6.3.4.21). Genes: SAMN05443428_105153 (A0A1T4X3K4)
  5-phospho-alpha-D-ribose 1-diphosphate + nicotinate + ATP + H2O = nicotinate beta-D-ribonucleotide + ADP + phosphate + diphosphate [RHEA:36163]

Sub-pathway: nicotinate D-ribonucleotide from quinolinate
Step 1 of 1: nicotinate-nucleotide diphosphorylase (carboxylating) (EC 2.4.2.19). Genes: SAMN05443428_10247 (A0A1T4WL96)
  nicotinate beta-D-ribonucleotide + CO2 + diphosphate = quinolinate + 5-phospho-alpha-D-ribose 1-diphosphate + 2 H(+) [RHEA:12733]

Sub-pathway: deamido-NAD(+) from nicotinate D-ribonucleotide
Step 1 of 1: nicotinate-nucleotide adenylyltransferase (EC 2.7.7.18). Genes: nadD (SAMN05443428_11639, A0A1T4XYL3)
  nicotinate beta-D-ribonucleotide + ATP + H(+) = deamido-NAD(+) + diphosphate [RHEA:22860]

Sub-pathway: NAD(+) from deamido-NAD(+) (L-Gln route)
Step 1 of 1: NAD(+) synthase (glutamine-hydrolyzing) (EC 6.3.5.1). Genes: nadE (SAMN05443428_10149, A0A1T4WEF9)
  deamido-NAD(+) + L-glutamine + ATP + H2O = L-glutamate + AMP + diphosphate + NAD(+) + H(+) [RHEA:24384]

Not placed at a step:
Other members. Genes: SAMN05443428_10249 (A0A1T4WLA6)

Pathway: NAD(+) biosynthesis (cofactor biosynthesis) in Caloramator quimbayensis.
